Lysine degradation - Psychrobacter alimentarius
KEGG pathway pali00310
Organism: Psychrobacter alimentarius (Prokaryotes > Bacteria > other Gammaproteobacteria > Psychrobacter)
Genes are placed on KEGG's reference pathway by orthology. The organism may not use every step.
Class: Metabolism > Amino acid metabolism

Reactions
- 5-Aminopentanoate <=> 5-Oxopentanoate. 5-Aminopentanoate + 2-Oxoglutarate <=> 5-Oxopentanoate + L-Glutamate (R02274, EC 2.6.1.48). Catalysed by 4-aminobutyrate aminotransferase / (S)-3-amino-2-methylpropionate transaminase / 5-aminovalerate transaminase: A3K91_1748.
- 5-Oxopentanoate <=> Glutarate. 5-Oxopentanoate + NAD+ + H2O <=> Glutarate + NADH + H+ (R02401, EC 1.2.1.20). Catalysed by succinate-semialdehyde dehydrogenase / glutarate-semialdehyde dehydrogenase: A3K91_1238, A3K91_1749, A3K91_2077.
- Glutaryl-CoA => Crotonoyl-CoA. Glutaryl-CoA + Electron-transferring flavoprotein <=> Crotonoyl-CoA + Reduced electron-transferring flavoprotein + CO2 (R02488, EC 1.3.8.6). Catalysed by glutaryl-CoA dehydrogenase: A3K91_1752.
- Crotonoyl-CoA => (S)-3-Hydroxybutanoyl-CoA. (S)-3-Hydroxybutanoyl-CoA <=> Crotonoyl-CoA + H2O (R03026, EC 4.2.1.17). Catalysed by enoyl-CoA hydratase: A3K91_1285; 3-hydroxyacyl-CoA dehydrogenase / enoyl-CoA hydratase / 3-hydroxybutyryl-CoA epimerase: A3K91_1697; 3-hydroxyacyl-CoA dehydrogenase / enoyl-CoA hydratase / 3-hydroxybutyryl-CoA epimerase / enoyl-CoA isomerase: A3K91_2472.
- (S)-3-Hydroxybutanoyl-CoA <=> Acetoacetyl-CoA. (S)-3-Hydroxybutanoyl-CoA + NAD+ <=> Acetoacetyl-CoA + NADH + H+ (R01975, EC 1.1.1.35). Catalysed by 3-hydroxyacyl-CoA dehydrogenase / enoyl-CoA hydratase / 3-hydroxybutyryl-CoA epimerase: A3K91_1697; 3-hydroxyacyl-CoA dehydrogenase / enoyl-CoA hydratase / 3-hydroxybutyryl-CoA epimerase / enoyl-CoA isomerase: A3K91_2472.
- Acetoacetyl-CoA => Acetyl-CoA. 2 Acetyl-CoA <=> CoA + Acetoacetyl-CoA (R00238, EC 2.3.1.9). Catalysed by acetyl-CoA C-acetyltransferase: A3K91_1027, A3K91_1698, A3K91_0324.
- L-Lysine <=> D-Lysine (R00460, EC 5.1.1.10). Catalysed by amino-acid racemase: A3K91_0033.
- D-Lysine <=> 6-Amino-2-oxohexanoate (R13034). Catalysed by D-lysine oxidase: A3K91_0978.
- [Dihydrolipoyllysine-residue succinyltransferase] S-glutaryldihydrolipoyllysine => Glutaryl-CoA. Glutaryl-CoA + Enzyme N6-(dihydrolipoyl)lysine <=> CoA + [Dihydrolipoyllysine-residue succinyltransferase] S-glutaryldihydrolipoyllysine (R02571, EC 2.3.1.61). Catalysed by 2-oxoglutarate dehydrogenase E2 component (dihydrolipoamide succinyltransferase): A3K91_0132.
- Enzyme N6-(dihydrolipoyl)lysine => Enzyme N6-(lipoyl)lysine. Enzyme N6-(dihydrolipoyl)lysine + NAD+ <=> Enzyme N6-(lipoyl)lysine + NADH + H+ (R07618, EC 1.8.1.4). Catalysed by dihydrolipoyl dehydrogenase: A3K91_0133, A3K91_1848.
- 4-Trimethylammoniobutanal => 4-Trimethylammoniobutanoate. 4-Trimethylammoniobutanal + NAD+ + H2O <=> 4-Trimethylammoniobutanoate + NADH + H+ (R03283, EC 1.2.1.3). Catalysed by aldehyde dehydrogenase (NAD+): A3K91_1537, A3K91_2008, A3K91_2018.
